Fructose and mannose metabolism - Methanobrevibacter smithii
KEGG pathway msi00051
Organism: Methanobrevibacter smithii (Prokaryotes > Archaea > Methanobacteriota > Methanobrevibacter)
The steps and any description are KEGG's general ones. This genome's genes are matched to them by orthology.
Class: Metabolism > Carbohydrate metabolism

Reactions
- D-Mannose 6-phosphate <=> D-Mannose 1-phosphate (R01818, EC 5.4.2.8). Catalysed by phosphomannomutase / phosphoglucomutase: Msm_0648.
- D-Fructose 1,6-bisphosphate => D-Fructose 6-phosphate. D-Fructose 1,6-bisphosphate + H2O <=> D-Fructose 6-phosphate + Orthophosphate (R00762, EC 3.1.3.11). Catalysed by fructose 1,6-bisphosphate aldolase/phosphatase: Msm_0615.
- D-Fructose 1,6-bisphosphate <=> D-Glyceraldehyde 3-phosphate. D-Fructose 1,6-bisphosphate <=> Glycerone phosphate + D-Glyceraldehyde 3-phosphate (R01068, EC 4.1.2.13). Catalysed by fructose 1,6-bisphosphate aldolase/phosphatase: Msm_0615; fructose-bisphosphate aldolase / 2-amino-3,7-dideoxy-D-threo-hept-6-ulosonate synthase: Msm_0056.
- D-Glyceraldehyde 3-phosphate <=> Glycerone phosphate (R01015, EC 5.3.1.1). Catalysed by triosephosphate isomerase (TIM): Msm_0919.
- D-Fructose 1-phosphate <=> Glycerone phosphate + D-Glyceraldehyde (R02568, EC 4.1.2.13). Catalysed by fructose 1,6-bisphosphate aldolase/phosphatase: Msm_0615; fructose-bisphosphate aldolase / 2-amino-3,7-dideoxy-D-threo-hept-6-ulosonate synthase: Msm_0056.
- L-Fuculose 1-phosphate => (S)-Lactaldehyde + Glycerone phosphate. L-Fuculose 1-phosphate <=> Glycerone phosphate + (S)-Lactaldehyde (R02262, EC 4.1.2.17). Catalysed by L-fuculose-phosphate aldolase: Msm_1270.
